Organism: Mus musculus (translated from human by orthology)
Evidence: text mining, prediction, high-throughput screens or automatic expansion of pathway diagrams; not curated as such by hand

Text-mined or predicted regulation:
Transcription factors without a cited paper, each regulates transcription of [this gene product]: Cebpa, Egr1, Esr1, Ets1, Foxa1, Gata2, Hnf4a, Mitf, Stat1 [PAZAR, DoRothEA confidence D]; Mbd3 [ReMap, DoRothEA confidence D]

Target: Gcnt4
Identifier: E9Q649
Protein name: Beta-1,3-galactosyl-O-glycosyl-glycoprotein beta-1,6-N-acetylglucosaminyltransferase 4